EMBL GEMs Halomonas shengliensis CGMCC 1 6444: Lipids
Organism: Halomonas shengliensis CGMCC 1 6444
3 reactions and 2 genes.
The model file names no subsystems; reactions are grouped by the subsystem or pathway that their identifiers have in BiGG, VMH, KEGG or MetaCyc, so a group may be only a fragment of its pathway.

- Acetyl-CoA + Decanoyl CoA ⇌ 3-Oxododecanoyl-CoA + CoA in the cytosol. Acetyl CoA C acyltransferase  decanoyl CoA (EC 2.3.1.16), no gene assigned.
- O2 + 2 2-Methylbutanoyl-CoA → 2 H2O + 2 Trans-2-Methylbut-2-enoyl-CoA in the cytosol. Acyl CoA dehydrogenase  2 methylbutnoyl CoA (EC 1.3.99.2), encoded by WP_089680003.1.
- NAD+ + Decanoyl CoA ⇌ Trans-Dec-2-enoyl-CoA + H+ + NADH in the cytosol. Acyl CoA dehydrogenase  decanoyl CoA (EC 1.1.1, 1.3.99.3), encoded by WP_089678762.1 or WP_089680003.1.